One subsystem of AGORA2 Bacillus subtilis subsp subtilis 516 BAMY 102 633920 16710904, a genome-scale metabolic model of Bacillus subtilis subsp subtilis 516 BAMY 102 633920 16710904, version 2.01: 4 reactions and 6 genes.

1. (5-Glutamyl)-peptide:amino-acid 5-glutamyltransferase, EC 2.3.2.2
   L-3-Cyanoalanine + L-glutamate + H+ <=> gamma-Glutamyl-beta-cyanoalanine + H2O  (cytosol)
   Genes: ADB62_RS13755 or ADB62_RS16165

2. (5-Glutamyl)-peptide:amino-acid 5-glutamyltransferase, EC 2.3.2.2
   L-3-Cyanoalanine + L-glutamate + 2 H+ => gamma-Glutamyl-3-aminopropiononitrile + CO2 + H2O  (cytosol)
   Genes: ADB62_RS13755 or ADB62_RS16165

3. Alanyl Aminopeptidase (Cys-Gly), EC 3.4.11.1, 3.4.11.2, 3.4.11.23, 3.4.13.-, 3.4.13.18
   L-cysteinylglycine + H2O => L-cysteine + Glycine  (cytosol)
   Genes: (ADB62_RS05295 or ADB62_RS08880) or ADB62_RS07845 or ADB62_RS17610

4. Gamma-glutamyltransferase, EC 2.3.2.2
   L-cysteinylglycine + L-glutamate => Reduced glutathione + H2O  (cytosol)
   Genes: ADB62_RS13755 or ADB62_RS16165

Genes: ADB62_RS13755, ADB62_RS16165, ADB62_RS05295, ADB62_RS08880, ADB62_RS07845, ADB62_RS17610

Subsystem: Glutathione metabolism